S-methylmethionine cycle

Organism: Triticum turgidum
Source: Plant Reactome R-TTU-1119349; GO: S-methylmethionine cycle (GO:0033528)

Inferred computationally, by protein orthology, from the curated rice pathway; names of forms and residue numbers follow that pathway's proteins.

Parent pathway: Amino acid metabolism

Steps in order:

(1) S-methyl-L-methionine+L-homocysteine->L-methionine
Equation: LHCYS + SMM → L-Met
Compartment: cytosol
Catalyst: homocysteine S-methyltransferase, S-adenosylmethionine-homocysteine S-methyltransferase activity (EC 2.1.1.10)
Where:
  LHCYS = L-homocysteine
  SMM = S-methyl-L-methionine zwitterion
  L-Met = L-methionine zwitterion
  homocysteine S-methyltransferase = any of Homologues of homocysteine S-methyltransferase protein (LOC_OS03G12110.1), Homologues of homocysteine S-methyltransferase protein (LOC_OS12G41390.1)
  Homologues of homocysteine S-methyltransferase protein (LOC_OS03G12110.1) = any of TRITD4Bv1G146370, TRITD4Av1G024100
  Homologues of homocysteine S-methyltransferase protein (LOC_OS12G41390.1) = any of TRITD5Bv1G026630, TRITD5Av1G023470
Follows, from another pathway: cystathionine beta-lyase (in Methionine biosynthesis II)
Leads to: step 2

(2) Methionine S-methyltransferase
Equation: L-Met + AdoMet → AdoHcy + SMM
Compartment: cytosol
Catalyst: Homologues of methionine S-methyltransferase (LOC_OS05G01470.1), methionine S-methyltransferase activity (EC 2.1.1.12)
Where:
  AdoMet = S-adenosyl-L-methionine zwitterion
  AdoHcy = S-adenosyl-L-homocysteine zwitterion
  Homologues of methionine S-methyltransferase (LOC_OS05G01470.1) = any of TRITD1Av1G003480, TRITD7Av1G010590, TRITD3Bv1G257630, TRITD5Av1G218340, TRITD0Uv1G032940, TRITD1Bv1G003160, TRITD5Bv1G215710
Leads to: step 1

Members (11): TRITD0Uv1G032940, TRITD1Av1G003480, TRITD1Bv1G003160, TRITD3Bv1G257630, TRITD4Av1G024100, TRITD4Bv1G146370, TRITD5Av1G023470, TRITD5Av1G218340, TRITD5Bv1G026630, TRITD5Bv1G215710, TRITD7Av1G010590